Streptomycin biosynthesis - Planococcus halotolerans
KEGG pathway play00521
Organism: Planococcus halotolerans (Prokaryotes > Bacteria > Bacilli > Planococcus)
Projected from a reference pathway through KEGG orthologs, so not all of it need apply to this organism.
Only part of this genome's gene assignments is listed here.
Class: Metabolism > Biosynthesis of other secondary metabolites

## dTDP-L-Rha biosynthesis, Glc-1P => dTDP-L-Rha (module M00793, complete in this genome)
1. D-Glucose 1-phosphate => dTDP-glucose. dTTP + D-Glucose 1-phosphate <=> Diphosphate + dTDP-glucose (R02328, EC 2.7.7.24). Catalysed by glucose-1-phosphate thymidylyltransferase: rfbA (DNR44_008010).
2. dTDP-glucose => dTDP-4-oxo-6-deoxy-D-glucose. dTDP-glucose <=> dTDP-4-oxo-6-deoxy-D-glucose + H2O (R06513, EC 4.2.1.46). Catalysed by dTDP-glucose 4,6-dehydratase: rfbB (DNR44_008025).
3. dTDP-4-oxo-6-deoxy-D-glucose <=> dTDP-4-dehydro-beta-L-rhamnose (R06514, EC 5.1.3.13). Catalysed by dTDP-4-dehydrorhamnose 3,5-epimerase: rfbC (DNR44_008015).
4. dTDP-4-dehydro-beta-L-rhamnose => dTDP-L-rhamnose. dTDP-L-rhamnose + NADP+ <=> dTDP-4-dehydro-beta-L-rhamnose + NADPH + H+ (R02777, EC 1.1.1.133). Catalysed by dTDP-4-dehydrorhamnose reductase: rfbD (DNR44_008020).

## Further reactions
D-Glucose 1-phosphate <=> D-Glucose 6-phosphate (R08639, EC 5.4.2.2). Catalysed by phosphoglucomutase: DNR44_015520.
1D-myo-Inositol 3-phosphate => myo-Inositol. 1D-myo-Inositol 3-phosphate + H2O <=> myo-Inositol + Orthophosphate (R01187, EC 3.1.3.25). Catalysed by myo-inositol-1(or 4)-monophosphatase: DNR44_009580.
D-Glucose => D-Glucose 6-phosphate. ATP + D-Glucose <=> ADP + D-Glucose 6-phosphate (R00299, EC 2.7.1.2). Catalysed by glucokinase: DNR44_016180.

## Modules complete in this genome
dTDP-L-Rha biosynthesis, Glc-1P => dTDP-L-Rha (M00793)
